# Mysm1
Organism: Mus musculus (translated from human by orthology)
Evidence: text mining, prediction, high-throughput screens or automatic expansion of pathway diagrams; not curated as such by hand
Identifier: Q69Z66
Protein name: Deubiquitinase MYSM1

Text-mined or predicted regulation:
1. Gfi1 induces transcription of Mysm1 [ExTRI; PMID 24014243]
2. Runx1 induces transcription of Mysm1 [ExTRI; PMID 24014243]
3. Transcription factors without a cited paper, each regulates transcription of Mysm1: Ctcf, E2f1, Ets1, Foxa1, Gata2, Gata3, Tfap2c [PAZAR, DoRothEA confidence D]